Organism: Trochodendron aralioides
Source: MapMan bin assignment (PLAZA 5.0)

Genes assigned to this bin (1):
- TAR381G1571

MapMan bin: DNA damage response > homologous recombination repair (HR) > Smc5-Smc6 complex > NSE1-NSE3-NSE4 subcomplex > component NSE3
Identifier: 14.3.6.2.3
Parent bin: DNA damage response > homologous recombination repair (HR) > Smc5-Smc6 complex > NSE1-NSE3-NSE4 subcomplex
